A6IUG8
Organism: Rattus norvegicus (translated from human by orthology)
Identifier: A6IUG8

Regulation collected from pathway and interaction resources:
1. Tnfsf15 activates A6IUG8 [CellChatDB, CellPhoneDB, CellTalkDB, DIP, Fantom5, Guide2Pharma, HPMR, HPRD, ICELLNET, InnateDB, KEGG, Ramilowski2015, SIGNOR, STRING, UniProt, Wang, connectomeDB2020, iTALK, scConnect; PMID 11911831, 21300286, 11239407, 20403353, 14585074]
2. Cd5 acts on A6IUG8 [Cellinker; PMID 32589946]
3. Mapk1 acts on A6IUG8 [HPRD, PhosphoPoint; PMID 11606045]
4. Prnp (Major prion protein) acts on A6IUG8 [Cellinker; PMID 32589946]
5. Tnfsf12 acts on A6IUG8 [CellPhoneDB, CellTalkDB, Cui2007, DLRP, Fantom5, HPRD, NetPath, Ramilowski2015, UniProt, Wang, iTALK; PMID 11094155]
6. Nr1i2 (Nuclear receptor subfamily 1 group I member 2) induces transcription of A6IUG8 [ExTRI, NTNU.Curated; PMID 12504080]